Organism: Candidatus Walczuchella monophlebidarum, genome GCF_000709555.1 (Bacteroidota); 12 of 67 orthologous groups of one pathway present.

- MiaA, tRNA A37 N6-isopentenylltransferase MiaA (COG0324; EC 2.5.1.75): FNIIJ_RS00475 (WP_038436100.1, 305 aa)
- MiaB, tRNA A37 methylthiotransferase MiaB (COG0621; EC 2.8.4.3): FNIIJ_RS00510 (WP_038436107.1, 437 aa), FNIIJ_RS01120 (WP_038436220.1, 471 aa)
- TsaB, tRNA A37 threonylcarbamoyladenosine modification protein TsaB (COG1214): FNIIJ_RS00040 (WP_038436033.1, 220 aa)
- TsaD, tRNA A37 threonylcarbamoyltransferase TsaD (COG0533; EC 2.3.1.234): FNIIJ_RS00980 (WP_262481933.1, 343 aa)
- MnmA, tRNA U34 2-thiouridine synthase MnmA/TrmU, contains the PP-loop ATPase domain (COG0482; EC 2.8.1.13): FNIIJ_RS00400 (WP_038436093.1, 385 aa)
- MnmG, tRNA U34 5-carboxymethylaminomethyl modifying enzyme MnmG/GidA (COG0445): FNIIJ_RS00005 (WP_038436029.1, 622 aa)
- SpoU, tRNA G18 (ribose-2'-O)-methylase SpoU (COG0566; EC 2.1.1.34): FNIIJ_RS00940 (WP_038436182.1, 250 aa), FNIIJ_RS01360 (WP_038436259.1, 264 aa)
- RluF, tRNA(Tyr)-35 pseudouridylate synthase RluF (COG1187): FNIIJ_RS01495 (WP_233485140.1, 246 aa)
- TilS, tRNA(Ile)-lysidine synthase TilS/MesJ or tRNA-C32 2-thiocytidine synthase TtcA (COG0037; EC 6.3.4.19;EC 2.8.1.-): FNIIJ_RS00435 (WP_051673233.1, 315 aa)
- TapT, tRNA-U47 aminocarboxypropyltransferase TapT (COG1187; EC:2.5.1.25): FNIIJ_RS01495 (WP_233485140.1, 246 aa)
- TruA, tRNA-U38,U39,U40 pseudouridine synthase TruA (COG0101; EC 5.4.99.12): FNIIJ_RS00780 (WP_038436152.1, 247 aa)
- TruB, tRNA-U55 pseudouridine synthase TruB (COG0130; EC 5.4.99.25): FNIIJ_RS01820 (WP_233485134.1, 80 aa), FNIIJ_RS01825 (WP_233485145.1, 121 aa)
Not found in this genome: DusA (COG0042), MiaE (COG4445), TsaC (COG0009), TsaE (COG0802), TcdA (COG1179), Bud32 (COG3642), Pcc1 (COG2892), Trm11 (COG1041), TrmB (COG0220), TrmD (COG0336), MnmC (COG4121), MnmE (COG0486), PcnB (COG0617), QueA (COG0809), QueC (COG0603), QueD (COG0720), QueE (COG0602), QueFC (COG0780), QueG (COG1600), CCA1 (COG1746), Cgi121 (COG1617), Gcd14 (COG2519), Pus10 (COG1258), SEN2 (COG1676), SelU (COG2603), TadA (COG0590), Tan1 (COG1818), Tgt (COG0343), Thg1 (COG4021), TiaS (COG1571), TmcA (COG1444), TmcAL (COG1323), Trl1 (COG5324), Trm4 (COG0144), Trm5 (COG2520), Trm7 (COG0293), TrmA (COG2265), TrmFO (COG1206), TrmJ (COG0565), Dcm (COG0270), CmoB (COG0500), CmoM (COG2227), TrmK (COG2384), TrmL (COG0219), TrmN6 (COG4123), TrmO (COG1720), TrmR (COG4122), TrmY (COG1901), Trm1 (COG1867), Trm10 (COG2419), Trm14 (COG0116), TruD (COG0585), Tyw1 (COG0731), Tyw3 (COG1590),  (COG2117)

Pathway or system: tRNA modification.
